# PDCD1LG2
Organism: Pan troglodytes

Receptors in cell-cell communication lists:
1. PDCD1: listed by ConnectomeDB2025; inferred from the human pair; PMID 12810690, 20587542
2. RGMB: listed by ConnectomeDB2025; inferred from the human pair; PMID 24752301